Organism: Trochodendron aralioides
Source: MapMan bin assignment (PLAZA 5.0)

Genes assigned to this bin (1):
- TAR625G0173

MapMan bin: Protein homeostasis > proteolysis > metallopeptidase activities > carboxypeptidase activities > M14-class carboxypeptidase
Identifier: 19.4.5.7.1
Parent bin: Protein homeostasis > proteolysis > metallopeptidase activities > carboxypeptidase activities
